CTP biosynthesis via de novo pathway in Thiohalospira halophila DSM 15071

Class: Pyrimidine metabolism. Proteins placed by automatic annotation (unreviewed entries).

Sub-pathway: UDP from UMP (UMPK route)
Step 1 of 1: UMP kinase (EC 2.7.4.22). Genes: pyrH (SAMN05660831_00705, A0A1I1PB48)
  UMP + ATP = UDP + ADP [RHEA:24400]

Sub-pathway: CTP from UDP
Step 2 of 2: CTP synthase (glutamine hydrolyzing) (EC 6.3.4.2). Genes: pyrG (SAMN05660831_00686, A0A1I1PA21)
  UTP + L-glutamine + ATP + H2O = CTP + L-glutamate + ADP + phosphate + 2 H(+) [RHEA:26426]
  L-glutamine + H2O = L-glutamate + NH4(+) [RHEA:15889]
  UTP + NH4(+) + ATP = CTP + ADP + phosphate + 2 H(+) [RHEA:16597]
